(E,E)-4,8,12-trimethyltrideca-1,3,7,11-tetraene biosynthesis

Organism: Phaseolus vulgaris
Source: CommonbeanCyc enzyme list, placed on PMN pathways by enzyme name (computationally predicted pathway/genome database)

Identifier: PWY-6668
Synonyms: TMTT biosynthesis
Pathway class: Terpenoid Biosynthesis
Evidence in the reference record: experimental
References: PMID 16786318, 18398052, 10952311

Summary (from the reference record of this pathway):
General Background 4,8,12-trimethyl-1,3,7,11-tridecatetraene (TMTT) is a volatile homoterpene implicated in attracting pollinators or defending against heribivores in many plant species including Phaseolus lunatus (lima bean), Arabidopsis thaliana col, and Solanum lycopersicum (tomato) [PMID 18842097, 21088219, 10952311, 16786318, 11710601]. In some cases, this volatile compound can participate in tritrophic interactions. For example, in Arabidopsis thaliana col leaf damage by the specialist herbivore pest Pieris rapae can lead to TMTT production which then attracts the parasitoid wasp Cotesia rubecula to feed on P. rapae larvae and to reduce herbivore-induced damage [PMID 11710601]. About This Pathway The GGPP isoprenoid precursor to this pathway is first acted on by a terpene synthase to form (E,E)-geranyllinalool. TMTT is synthesized next through the activity of a cytochrome p450 monooxygenase, but, the exact mechanism of enzyme action is still being investigated. For instance, it is possible that CYP82G1, a p450 enzyme from Arabidopsis, may promote the direct transformation of (E,E)-geranyllinalool to TMTT with the concomittant release of but-1-en-3-one as depicted in this pathway diagram. However, this reaction is labeled a "hypothetical" because the formation of but-1-en-3-one has not been detected in yeast overexpressing CYP82G1. It is also possible that a two-step conversion may occur that includes the formation of intermediate C-18 compound (E,E)-farnesylacetone, but this intermediate has also not been observed in yeast studies using CYP82G1 nor did it act as a good substrate for that enzyme [PMID 21088219]. However, (E,E)-farnesylacetone has been detected to exist in numerous plant species such as Commiphora parvifolia and Salvia hierosolymitana [PMID 20335939, 19935471]. Several researchers have examined this (E,E)-geranyllinalool to TMTT chemical conversion in different plants (see refs in [PMID 21088219]), but further work will be required to clarify the exact manner in which the final step of this pathway is executed. Several lines of evidence suggest that multiple layers of regulation contribute to the control of CYP82G1 and the biosynthesis of TMTT. For example, GES and CYP82G1 both have increased transcript levels in response to treatment with a fungal peptide elicitor [PMID 21088219]. Also, interestingly, mutants that lack CYP82G1 fail to make TMTT but do not accumulate its precursor (E,E)-geranyllinalool suggesting that some sort of feedback inhibition may control the flux into this pathway [PMID 21088219]. In addition, TMTT production depends, in an unknown way, on the jasmonate-signalling associated F-box protein COI1 [PMID 21088219].

Reaction steps:
1. geranylgeranyl diphosphate + H2O => (E,E)-geranyllinalool + diphosphate (EC 4.2.3.144; RXN-10441)
   enzyme: (E,E)-geranyllinalool synthase, encoded by Phvul.002G219300
2. H+ + (E,E)-geranyllinalool + NADPH + dioxygen => 4,8,12-trimethyl-1,3,7,11-tridecatetraene + but-1-en-3-one + NADP+ + 2 H2O (EC 1.14.14.58; RXN-8620)
   no enzyme is linked to this step in the database

Genes (1): Phvul.002G219300
